Organism: Bacteroides faecalis. Proteins placed by automatic annotation (unreviewed entries).

Member: phosphatidylglycerol--prolipoprotein diacylglyceryl transferase (EC 2.5.1.145). Genes: lgt (KGMB02408_02770, A0A401LP46)
  L-cysteinyl-[prolipoprotein] + a 1,2-diacyl-sn-glycero-3-phospho-(1'-sn-glycerol) = an S-1,2-diacyl-sn-glyceryl-L-cysteinyl-[prolipoprotein] + sn-glycerol 1-phosphate + H(+) [RHEA:56712]

Pathway: lipoprotein biosynthesis (diacylglyceryl transfer) (protein modification) in Bacteroides faecalis.
